Lipid metabolism > lipid trafficking > endoplasmic reticulum-plasma membrane lipid transfer
Triticum turgidum, MapMan bin assignment (PLAZA 5.0)

Identifier: 5.8.1
Parent bin: Lipid metabolism > lipid trafficking
Child terms with annotated genes: Lipid metabolism > lipid trafficking > endoplasmic reticulum-plasma membrane lipid transfer > lipid transfer protein (ORP3a) (2); Lipid metabolism > lipid trafficking > endoplasmic reticulum-plasma membrane lipid transfer > endoplasmic reticulum-plasma membrane tethering protein (SYTa/b/c) (4)

Lipid metabolism > lipid trafficking > endoplasmic reticulum-plasma membrane lipid transfer > lipid transfer protein (ORP3a) (2):
TRITD4Bv1G127330, TRITD4Av1G043690

Lipid metabolism > lipid trafficking > endoplasmic reticulum-plasma membrane lipid transfer > endoplasmic reticulum-plasma membrane tethering protein (SYTa/b/c) (4):
TRITD5Av1G185750, TRITD5Bv1G175270, TRITD7Av1G239330, TRITD7Bv1G188620
